A KEGG organism pathway
Organism: Neoasaia chiangmaiensis (Prokaryotes > Bacteria > Alphaproteobacteria > Neoasaia)
Genes are placed on KEGG's reference pathway by orthology. The organism may not use every step.

## Interactions and regulation (reference wiring, genes placed by orthology)
* Orthophosphate is linked to A0U93_05120 [phoR] (relation type not given).
* A0U93_05120 [phoR] activates A0U93_05125 [phoB] by phosphorylation.
* Potassium cation is linked to A0U93_04305 [envZ] (relation type not given).
* A0U93_04305 [envZ] activates A0U93_04310 [ompR] by phosphorylation.
* A0U93_14855 [desK] activates A0U93_14850 [desR] by phosphorylation.
* Nitrogen is linked to A0U93_07540 [ntrY] (relation type not given).
* A0U93_07540 [ntrY] activates A0U93_07535 [ntrX] by phosphorylation.
* A0U93_07295 [chvG] activates A0U93_07290 [chvI] by phosphorylation.

## Genes
* A0U93_05120: hypothetical protein [K07636; EC 2.7.13.3]
* A0U93_05125: DNA-binding response regulator [K07657]
* A0U93_14175: phosphate ABC transporter substrate-binding protein [K02040]
* A0U93_13760: hypothetical protein [K09474; EC 3.1.3.2]
* A0U93_04305: two-component sensor histidine kinase [K07638; EC 2.7.13.3]
* A0U93_04310: DNA-binding response regulator [K07659]
* A0U93_08310: endopeptidase [K04771; EC 3.4.21.107]
* A0U93_13565: serine protease [K04771; EC 3.4.21.107]
* A0U93_06135: multidrug transporter subunit MdtA [K07799]
* A0U93_06140: multidrug transporter subunit MdtB [K07788]
* A0U93_06145: nodulation protein [K07789]
* A0U93_10480: nodulation protein [K07789]
* A0U93_13370: hypothetical protein [K02406]
* A0U93_04330: flagellar motor stator protein MotA [K02556]
* A0U93_08715: sucrase [K00692; EC 2.4.1.10]
* A0U93_02885: chromosomal replication initiation protein DnaA [K02313]
* A0U93_04420: hypothetical protein [K03367; EC 6.1.1.13]
* A0U93_03365: hypothetical protein [K14205; EC 2.3.2.3]
* A0U93_07295: histidine kinase [K14980; EC 2.7.13.3]
* A0U93_07290: DNA-binding response regulator [K14981]
* A0U93_11130: NAD-dependent malic enzyme [K00027; EC 1.1.1.38]
* A0U93_14855: hypothetical protein [K07778; EC 2.7.13.3]
* A0U93_14850: DNA-binding response regulator [K07693]
* A0U93_03850: bifunctional uridylyltransferase/uridylyl-removing protein [K00990; EC 2.7.7.59]
* glnA (A0U93_12310): glutamine synthetase [K01915; EC 6.3.1.2]
* A0U93_07540: two-component sensor histidine kinase [K13598; EC 2.7.13.3]
* A0U93_07535: sigma-54-dependent Fis family transcriptional regulator [K13599]
* A0U93_07350: C4-dicarboxylate ABC transporter [K11103]
* A0U93_10990: hypothetical protein [K03092]
* A0U93_04910: DNA-binding response regulator [K13584]
* A0U93_10495: glutaminase [K01425; EC 3.5.1.2]
* A0U93_01690: ubiquinol-cytochrome c reductase iron-sulfur subunit [K00411; EC 7.1.1.8]
* A0U93_01685: ubiquinol-cytochrome C reductase [K00412]
* A0U93_01680: ubiquinol-cytochrome C reductase [K00413]
* A0U93_03725: cytochrome D ubiquinol oxidase subunit I [K00425; EC 7.1.1.7]
* A0U93_03730: ubiquinol oxidase subunit II [K00426; EC 7.1.1.7]
* A0U93_00560: hypothetical protein [K12340]
* A0U93_02260: secretion protein [K12340]
* A0U93_11525: hypothetical protein [K12340]
* A0U93_12040: transporter [K12340]
* A0U93_00725: exopolysaccharide biosynthesis protein [K01991]
* A0U93_02470: capsule biosynthesis protein [K01991]
* A0U93_06430: phosphotyrosine protein phosphatase [K25307; EC 3.1.3.48]

This pathway is Two-component system - Neoasaia chiangmaiensis.
KEGG pathway nch02020
Class: Environmental Information Processing > Signal transduction
